Pathway: Streptomycin biosynthesis - Caminibacter pacificus
KEGG pathway cpaf00521
Organism: Caminibacter pacificus (Prokaryotes > Bacteria > Campylobacterota > Caminibacter)
Derived from the reference map by orthology, which does not show that the pathway is active here.
Class: Metabolism > Biosynthesis of other secondary metabolites

[Reactions]
- D-Glucose 1-phosphate <=> D-Glucose 6-phosphate (R08639, EC 5.4.2.2). Catalysed by phosphomannomutase / phosphoglucomutase: C6V80_04175.
- 1D-myo-Inositol 3-phosphate => myo-Inositol. 1D-myo-Inositol 3-phosphate + H2O <=> myo-Inositol + Orthophosphate (R01187, EC 3.1.3.25). Catalysed by myo-inositol-1(or 4)-monophosphatase: C6V80_05095, C6V80_00205.
